Organism: Lotus japonicus
Source: MapMan bin assignment (MapMan store resource 543)

Aminotransferase (2):
lotjagi3g1v0407700, lotjagi3g1v0408000

MapMan bin: Amino acid metabolism > pyruvate group amino acid biosynthesis > alanine
Identifier: 4.3.1
Parent bin: Amino acid metabolism > pyruvate group amino acid biosynthesis
Child terms with annotated genes: Amino acid metabolism > pyruvate group amino acid biosynthesis > alanine > alanine aminotransferase (2)
